Organism: Miscanthus sinensis
Source: MapMan bin assignment (PLAZA 5.0)

Genes assigned to this bin (3):
- Misin07G129300
- Misin13G043400
- Misin17G113900

MapMan bin: Vesicle trafficking > post-Golgi trafficking > vesicle tethering > HOPS/CORVET tethering complexes > component VPS18
Identifier: 22.3.4.9.3
Parent bin: Vesicle trafficking > post-Golgi trafficking > vesicle tethering > HOPS/CORVET tethering complexes
